# Estrogen signaling pathway - Hipposideros armiger (great roundleaf bat)
KEGG pathway hai04915
Organism: Hipposideros armiger (great roundleaf bat) (Eukaryotes > Animals > Mammals > Chiroptera)
Genes are placed on KEGG's reference pathway by orthology. The organism may not use every step.
Class: Organismal Systems > Endocrine system

Estrogens are steroid hormones that regulate a plethora of physiological processes in mammals, including reproduction, cardiovascular protection, bone integrity, cellular homeostasis, and behavior. Estrogen mediates its cellular actions through two signaling pathways classified as "nuclear-initiated steroid signaling" and "membrane-initiated steroid signaling". In the "nuclear" pathway, estrogen binds either ERalpha or ERbeta, which in turn translocates to the nucleus, binds DNA at ERE elements and activates the expression of ERE-dependent genes. In "membrane" pathway, Estrogen can exert its actions through a subpopulation of ER at the plasma membrane (mER) or novel G-protein coupled E2 receptors (GPER). Upon activation of these receptors various signaling pathways (i.e. Ca2+, cAMP, protein kinase cascades) are rapidly activated and ultimately influence downstream transcription factors.

## Interactions and regulation (reference wiring, genes placed by orthology)
* Key: -> activation, -| inhibition, => induced expression, =| repressed expression, --- binding, -+- dissociation, ..> indirect effect, -/- lost interaction, ... state change.
* Estradiol-17beta --- ESR1/ESR2
* Estradiol-17beta -> GPER1
* GPER1 -> 109380071 [GNAS]/109380072 [GNAS]
* 109380071 [GNAS]/109380072 [GNAS] -> SRC; ADCY1 group (ADCY1, ADCY2, ADCY3, ADCY4, ADCY5, ADCY6, ADCY7, ADCY8, ADCY9)
* SRC -> MMP2/MMP9
* MMP2/MMP9 -> HBEGF
* HBEGF -> HBEGF
* HBEGF -> EGFR
* EGFR -> SHC1 group (SHC1, SHC2, SHC3, SHC4); PIK3CA group (PIK3CA, PIK3CD, PIK3CB, PIK3R3, PIK3R2, PIK3R1)
* SHC1 group -> GRB2
* GRB2 -> SOS2/SOS1
* SOS2/SOS1 -> HRAS group (HRAS, KRAS, NRAS, 109385150 [HRAS])
* HRAS group -> RAF1
* RAF1 -> MAP2K1/MAP2K2
* MAP2K1/MAP2K2 -> MAPK3/MAPK1
* MAPK3/MAPK1 -> ESR1/ESR2; CREB1 group (CREB1, ATF2, ATF4, CREB3L4, CREB3L2, CREB3L3, CREB3L1, CREB3, CREB5, ATF6B) (phosphorylation)
* ESR1/ESR2 --- FOS group (FOS, JUN, SP1, 109371257 [JUN])
* PIK3CA group -> AKT2 group (AKT2, AKT1, AKT3, 109385878 [AKT]) (indirect effect)
* ADCY1 group -> 3',5'-Cyclic AMP
* 3',5'-Cyclic AMP -> PRKACB/PRKACA
* PRKACB/PRKACA -| RAF1
* the complex of NCOA1/NCOA2/NCOA3 + ESR1/ESR2 => BCL2; EBAG9; KRT25 group (KRT25, KRT28, KRT24, KRT18, KRT16, KRT34, KRT36, 109395714 [KRT1], 109395738 [KRT1]); CTSD; TFF1; PGR; GREB1
* the complex of NCOA1/NCOA2/NCOA3 + ESR1/ESR2 => TFF1; PGR; TGFA; RARA
* POMC -> OPRM1
* OPRM1 -> GNAI3/GNAI2/GNAI1
* GNAI3/GNAI2/GNAI1 -> KCNJ3 group (KCNJ3, KCNJ6, KCNJ9, KCNJ5, 109378121 [KCNJ3])
* 4-Aminobutanoate -> GABBR1/GABBR2
* GABBR1/GABBR2 -> GNAI3/GNAI2/GNAI1
* GRM1 -> 109385746 [GNAQ]
* 109385746 [GNAQ] -> PLCB4 group (PLCB4, PLCB1, PLCB2, PLCB3)
* PLCB4 group -> Diacylglycerol; D-myo-Inositol 1,4,5-trisphosphate
* D-myo-Inositol 1,4,5-trisphosphate -> ITPR1/ITPR3/109372316 [ITPR2]
* Diacylglycerol -> PRKCD
* PRKCD -> ADCY1 group
* PRKACB/PRKACA -| KCNJ3 group
* PRKACB/PRKACA -> CREB1 group (phosphorylation)
* Calcium cation -> CALM3 group (CALM3, CALM1, CALM2, CALML6, 109380340 [CALM], 109383794 [CALM], 109383796 [CALM])
* CALM3 group -> NOS3
* NOS3 -> Nitric oxide
* Nitric oxide -> CREB1 group
* Estradiol-17beta -> ESR1/ESR2
* ESR1/ESR2 -> SRC
* SRC -> PIK3CA group; HRAS group
* AKT2 group -> NOS3

## Genes
* PIK3CA (109372681): phosphatidylinositol 4,5-bisphosphate 3-kinase catalytic subunit alpha isoform isoform X1 [K00922; EC 2.7.1.153]
* PIK3CD (109381238): phosphatidylinositol 4,5-bisphosphate 3-kinase catalytic subunit delta isoform [K00922; EC 2.7.1.153]
* PIK3CB (109394108): phosphatidylinositol 4,5-bisphosphate 3-kinase catalytic subunit beta isoform [K00922; EC 2.7.1.153]
* CTSD (109395931): cathepsin D [K01379; EC 3.4.23.5]
* MMP2 (109383663): 72 kDa type IV collagenase [K01398; EC 3.4.24.24]
* MMP9 (109379910): matrix metalloproteinase-9 [K01403; EC 3.4.24.35]
* BCL2 (109390784): apoptosis regulator Bcl-2 isoform X1 [K02161]
* CALM3 (109372230): calmodulin [K02183]
* 109380340: calmodulin-like [K02183]
* CALM1 (109382670): calmodulin [K02183]
* 109383794: calmodulin-like protein 3 [K02183]
* 109383796: calmodulin-like [K02183]
* CALM2 (109389917): calmodulin [K02183]
* CALML6 (109391149): calmodulin-like protein 6 [K02183]
* PIK3R3 (109373811): phosphatidylinositol 3-kinase regulatory subunit gamma isoform X1 [K02649]
* PIK3R2 (109382484): phosphatidylinositol 3-kinase regulatory subunit beta [K02649]
* PIK3R1 (109395865): phosphatidylinositol 3-kinase regulatory subunit alpha isoform X1 [K02649]
* HRAS (109375639): GTPase HRas isoform X1 [K02833]
* 109385150: GTPase HRas-like [K02833]
* SOS2 (109375221): son of sevenless homolog 2 [K03099]
* SOS1 (109385471): son of sevenless homolog 1 isoform X1 [K03099]
* 109373045: heat shock 70 kDa protein 1-like [K03283]
* HSPA1L (109373092): heat shock 70 kDa protein 1-like [K03283]
* 109373093: heat shock 70 kDa protein 1 [K03283]
* HSPA8 (109377184): heat shock cognate 71 kDa protein [K03283]
* 109388987: LOW QUALITY PROTEIN: heat shock cognate 71 kDa protein-like [K03283]
* HSP90AA1 (109381021): heat shock protein HSP 90-alpha [K04079]
* HSP90AB1 (109382930): LOW QUALITY PROTEIN: heat shock protein HSP 90-beta [K04079]
* OPRM1 (109383585): mu-type opioid receptor [K04215]
* GPER1 (109380192): G-protein coupled estrogen receptor 1 [K04246]
* PRKACB (109385440): cAMP-dependent protein kinase catalytic subunit beta isoform X1 [K04345; EC 2.7.11.11]
* PRKACA (109394225): cAMP-dependent protein kinase catalytic subunit alpha isoform X1 [K04345; EC 2.7.11.11]
* EGFR (109388365): epidermal growth factor receptor isoform X1 [K04361; EC 2.7.10.1]
* GRB2 (109383688): growth factor receptor-bound protein 2 isoform X1 [K04364]
* RAF1 (109384548): RAF proto-oncogene serine/threonine-protein kinase isoform X1 [K04366; EC 2.7.11.1]
* MAP2K1 (109385252): dual specificity mitogen-activated protein kinase kinase 1 isoform X1 [K04368; EC 2.7.12.2]
* MAP2K2 (109388626): dual specificity mitogen-activated protein kinase kinase 2 [K04369; EC 2.7.12.2]
* MAPK3 (109385803): mitogen-activated protein kinase 3 isoform X1 [K04371; EC 2.7.11.24]
* MAPK1 (109394900): mitogen-activated protein kinase 1 [K04371; EC 2.7.11.24]
* ATF4 (109392248): cyclic AMP-dependent transcription factor ATF-4 [K04374]
* FOS (109381526): proto-oncogene c-Fos [K04379]
* JUN (109371251): transcription factor AP-1 [K04448]
* 109371257: transcription factor AP-1 [K04448]
* ATF2 (109388738): cyclic AMP-dependent transcription factor ATF-2 isoform X1 [K04450]
* AKT2 (109374859): RAC-beta serine/threonine-protein kinase [K04456; EC 2.7.11.1]
* AKT1 (109381083): RAC-alpha serine/threonine-protein kinase [K04456; EC 2.7.11.1]
* AKT3 (109385353): RAC-gamma serine/threonine-protein kinase isoform X1 [K04456; EC 2.7.11.1]
* 109385878: RAC-beta serine/threonine-protein kinase-like isoform X1 [K04456; EC 2.7.11.1]
* GRM1 (109380898): metabotropic glutamate receptor 1 [K04603]
* GABBR1 (109377904): gamma-aminobutyric acid type B receptor subunit 1 [K04615]
* GABBR2 (109386426): gamma-aminobutyric acid type B receptor subunit 2 [K04615]
* GNAI3 (109375288): guanine nucleotide-binding protein G(k) subunit alpha [K04630]
* GNAI2 (109377665): guanine nucleotide-binding protein G(i) subunit alpha-2 [K04630]
* GNAI1 (109392892): guanine nucleotide-binding protein G(i) subunit alpha-1 [K04630]
* 109380071: guanine nucleotide-binding protein G(s) subunit alpha isoforms XLas isoform X1 [K04632]
* 109380072: neuroendocrine secretory protein 55 [K04632]
* 109385746: guanine nucleotide-binding protein G(q) subunit alpha-like [K04634]
* SP1 (109391846): transcription factor Sp1 [K04684]
* ITPR1 (109395800): inositol 1,4,5-trisphosphate receptor type 1 [K04958]
* 109372316: inositol 1,4,5-triphosphate receptor type 2 [K04959]
* ITPR3 (109392407): inositol 1,4,5-trisphosphate receptor type 3 [K04960]
* KCNJ3 (109374136): G protein-activated inward rectifier potassium channel 1 [K04997]
* 109378121: G protein-activated inward rectifier potassium channel 1-like [K04997]
* KCNJ5 (109392068): G protein-activated inward rectifier potassium channel 4 [K04999]
* KCNJ6 (109389855): G protein-activated inward rectifier potassium channel 2 isoform X1 [K05000]
* KCNJ9 (109386497): G protein-activated inward rectifier potassium channel 3 [K05002]
* POMC (109392186): pro-opiomelanocortin [K05228]
* SRC (109377191): proto-oncogene tyrosine-protein kinase Src isoform X1 [K05704; EC 2.7.10.2]
* PLCB4 (109378976): 1-phosphatidylinositol 4,5-bisphosphate phosphodiesterase beta-4 [K05858; EC 3.1.4.11]
* PLCB1 (109378977): 1-phosphatidylinositol 4,5-bisphosphate phosphodiesterase beta-1 [K05858; EC 3.1.4.11]
* PLCB2 (109383976): LOW QUALITY PROTEIN: 1-phosphatidylinositol 4,5-bisphosphate phosphodiesterase beta-2 [K05858; EC 3.1.4.11]
* PLCB3 (109384329): 1-phosphatidylinositol 4,5-bisphosphate phosphodiesterase beta-3 isoform X1 [K05858; EC 3.1.4.11]
* CREB1 (109388316): cyclic AMP-responsive element-binding protein 1 isoform X1 [K05870]
* PRKCD (109395953): protein kinase C delta type isoform X1 [K06068; EC 2.7.11.13]
* SHC1 (109393422): SHC-transforming protein 1 isoform X1 [K06279]
* KRT25 (109380712): keratin, type I cytoskeletal 25 [K07604]
* KRT28 (109380718): keratin, type I cytoskeletal 28 [K07604]
* KRT24 (109380805): keratin, type I cytoskeletal 24 [K07604]
* KRT18 (109391777): keratin, type I cytoskeletal 18 [K07604]
* KRT16 (109395713): keratin, type I cytoskeletal 16 [K07604]
* 109395714: keratin, type I cytoskeletal 42 [K07604]
* KRT34 (109395727): keratin, type I cuticular Ha4 [K07604]
* 109395738: keratin, type I cuticular Ha3-I [K07604]
* KRT36 (109395797): keratin, type I cuticular Ha6 isoform X1 [K07604]
* KRAS (109389264): GTPase KRas isoform X1 [K07827]
* NRAS (109377015): GTPase NRas [K07828]
* ADCY1 (109373011): adenylate cyclase type 1 [K08041; EC 4.6.1.1]
* ADCY2 (109375976): adenylate cyclase type 2 [K08042; EC 4.6.1.1]
* ADCY3 (109385186): adenylate cyclase type 3 isoform X1 [K08043; EC 4.6.1.1]
* ADCY4 (109393593): adenylate cyclase type 4 [K08044; EC 4.6.1.1]
* ADCY5 (109387200): adenylate cyclase type 5 [K08045; EC 4.6.1.1]
* ADCY6 (109393238): adenylate cyclase type 6 isoform X1 [K08046; EC 4.6.1.1]
* ADCY7 (109383261): adenylate cyclase type 7 isoform X1 [K08047; EC 4.6.1.1]
* ADCY8 (109372359): adenylate cyclase type 8 [K08048; EC 4.6.1.1]
* ADCY9 (109392133): adenylate cyclase type 9 [K08049; EC 4.6.1.1]
* HBEGF (109392466): proheparin-binding EGF-like growth factor isoform X1 [K08523]
* RARA (109380809): retinoic acid receptor alpha isoform X1 [K08527]
* ESR1 (109380859): estrogen receptor isoform X1 [K08550]
* ESR2 (109376252): estrogen receptor beta isoform X1 [K08551]
* PGR (109376738): progesterone receptor isoform X1 [K08556]
* TGFA (109385384): protransforming growth factor alpha isoform X1 [K08774]
* CREB5 (109381368): cyclic AMP-responsive element-binding protein 5 isoform X1 [K09047]
* CREB3L4 (109373471): cyclic AMP-responsive element-binding protein 3-like protein 4 isoform X1 [K09048]
* CREB3L2 (109388532): cyclic AMP-responsive element-binding protein 3-like protein 2 isoform X1 [K09048]
* CREB3L3 (109388636): cyclic AMP-responsive element-binding protein 3-like protein 3 isoform X1 [K09048]
* CREB3L1 (109390233): cyclic AMP-responsive element-binding protein 3-like protein 1 isoform X1 [K09048]
* CREB3 (109393756): cyclic AMP-responsive element-binding protein 3 [K09048]
* ATF6B (109373089): cyclic AMP-dependent transcription factor ATF-6 beta isoform X1 [K09049]
* NCOA1 (109385708): nuclear receptor coactivator 1 isoform X1 [K09101; EC 2.3.1.48]
* HSP90B1 (109387780): endoplasmin [K09487]
* FKBP4 (109392498): peptidyl-prolyl cis-trans isomerase FKBP4 isoform X1 [K09571; EC 5.2.1.8]
* FKBP5 (109395977): peptidyl-prolyl cis-trans isomerase FKBP5 isoform X1 [K09571; EC 5.2.1.8]
* NCOA2 (109372624): nuclear receptor coactivator 2 [K11255]
* NCOA3 (109379939): nuclear receptor coactivator 3 [K11256; EC 2.3.1.48]
* NOS3 (109389680): nitric oxide synthase, endothelial [K13242; EC 1.14.13.39]
* SHC2 (109390676): SHC-transforming protein 2 isoform X1 [K17447]
* SHC3 (109376923): SHC-transforming protein 3 [K17448]
* SHC4 (109394486): SHC-transforming protein 4 isoform X1 [K17449]
* EBAG9 (109374127): estrogen receptor-binding fragment-associated gene 9 protein [K22455]
* TFF1 (109395190): trefoil factor 1 [K22456]
* GREB1 (109386636): growth regulating estrogen receptor binding 1 [K27477]
